Pyruvate metabolism - Campylobacter hyointestinalis
KEGG pathway chyo00620
Organism: Campylobacter hyointestinalis (Prokaryotes > Bacteria > Campylobacterota > Campylobacter)
Derived from the reference map by orthology, which does not show that the pathway is active here.
Class: Metabolism > Carbohydrate metabolism

Phosphate acetyltransferase-acetate kinase pathway, acetyl-CoA => acetate (module M00579, complete in this genome)
1. Acetyl-CoA <=> Acetyl phosphate. Acetyl-CoA + Orthophosphate <=> CoA + Acetyl phosphate (R00230, EC 2.3.1.8). Catalysed by phosphate acetyltransferase: pta (CHH_0749).
2. Acetyl phosphate <=> Acetate. ATP + Acetate <=> ADP + Acetyl phosphate (R00315, EC 2.7.2.1). Catalysed by acetate kinase: ackA (CHH_0748).

Further reactions
* Pyruvate <=> Acetyl-CoA. 2 Reduced ferredoxin + Acetyl-CoA + CO2 + 2 H+ <=> 2 Oxidized ferredoxin + Pyruvate + CoA (R01196, EC 1.2.7.1, 1.2.7.11). Catalysed by 2-oxoglutarate/2-oxoacid ferredoxin oxidoreductase subunit alpha: oorA (CHH_0924); 2-oxoglutarate/2-oxoacid ferredoxin oxidoreductase subunit beta: oorB (CHH_0925); pyruvate-ferredoxin/flavodoxin oxidoreductase: por (CHH_1418).
* Pyruvate <=> Acetyl-CoA. Pyruvate + CoA + Oxidized flavodoxin <=> Acetyl-CoA + CO2 + Reduced flavodoxin (R10866, EC 1.2.8.1). Catalysed by pyruvate-ferredoxin/flavodoxin oxidoreductase: por.
* (S)-Malate <=> Pyruvate + CO2. (S)-Malate + NADP+ <=> Pyruvate + CO2 + NADPH + H+ (R00216, EC 1.1.1.40). Catalysed by malate dehydrogenase (oxaloacetate-decarboxylating)(NADP+): mez (CHH_1605).
* Oxaloacetate <=> (S)-Malate. (S)-Malate + NAD+ <=> Oxaloacetate + NADH + H+ (R00342, EC 1.1.1.37). Catalysed by malate dehydrogenase: mdh (CHH_0922).
* Phosphoenolpyruvate => Pyruvate. ATP + Pyruvate <=> ADP + Phosphoenolpyruvate (R00200, EC 2.7.1.40). Catalysed by pyruvate kinase: pykF (CHH_1138).
* Pyruvate => Oxaloacetate. ATP + Pyruvate + HCO3- <=> ADP + Orthophosphate + Oxaloacetate (R00344, EC 6.4.1.1). Catalysed by pyruvate carboxylase subunit A: pycA (CHH_0851).
* Acetate <=> Acetyl-CoA. Succinyl-CoA + Acetate <=> Acetyl-CoA + Succinate (R10343, EC 2.8.3.18). Catalysed by succinyl-CoA:acetate CoA-transferase: CHH_0817.
* Acetyl-CoA => Malonyl-CoA. ATP + Acetyl-CoA + HCO3- <=> ADP + Orthophosphate + Malonyl-CoA (R00742, EC 6.4.1.2). Catalysed by acetyl-CoA carboxylase, biotin carboxylase subunit: accC (CHH_1608); acetyl-CoA carboxylase carboxyl transferase subunit alpha: accA (CHH_1375); acetyl-CoA carboxylase carboxyl transferase subunit beta: accD (CHH_0221); acetyl-CoA carboxylase biotin carboxyl carrier protein: accB (CHH_1609).
* Acetyl-CoA => alpha-Isopropylmalate. alpha-Isopropylmalate + CoA <=> Acetyl-CoA + 3-Methyl-2-oxobutanoic acid + H2O (R01213, EC 2.3.3.13). Catalysed by 2-isopropylmalate synthase: CHH_0865, leuA (CHH_1350).
* Oxaloacetate <=> Phosphoenolpyruvate. ATP + Oxaloacetate <=> ADP + Phosphoenolpyruvate + CO2 (R00341, EC 4.1.1.49). Catalysed by phosphoenolpyruvate carboxykinase (ATP): pckA (CHH_1310).
* Phosphoenolpyruvate => Pyruvate. Nucleoside triphosphate + Pyruvate <=> NDP + Phosphoenolpyruvate (R02320, EC 2.7.1.40). Catalysed by pyruvate kinase: pykF.
* (S)-Malate <=> Fumarate. (S)-Malate <=> Fumarate + H2O (R01082, EC 4.2.1.2). Catalysed by fumarate hydratase, class II: fumC (CHH_0813).
* Fumarate => Succinate. Quinone + Succinate <=> Hydroquinone + Fumarate (R02164, EC 1.3.5.1). Catalysed by succinate dehydrogenase flavoprotein subunit: frdA (CHH_0441); succinate dehydrogenase iron-sulfur subunit: frdB (CHH_0442); succinate dehydrogenase subunit C: frdC (CHH_0440).
* (S)-Malate <=> Oxaloacetate. (S)-Malate + FAD <=> Oxaloacetate + FADH2 (R01257, EC 1.1.5.4). Catalysed by malate dehydrogenase (quinone): mqo (CHH_1140).
* (R)-S-Lactoylglutathione => (R)-Lactate. (R)-S-Lactoylglutathione + H2O <=> Glutathione + (R)-Lactate (R01736, EC 3.1.2.6). Catalysed by hydroxyacylglutathione hydrolase: CHH_0679.

Modules complete in this genome
* Phosphate acetyltransferase-acetate kinase pathway, acetyl-CoA => acetate (M00579)
* Pyruvate oxidation, pyruvate => acetyl-CoA (M00307)
